Riboflavin biosynthesis in Thiobacillus denitrificans ATCC 25259

Class: Cofactor biosynthesis. Proteins placed by automatic annotation (unreviewed entries).

Sub-pathway: 2-hydroxy-3-oxobutyl phosphate from D-ribulose 5-phosphate
Step 1 of 1: 3,4-dihydroxy-2-butanone-4-phosphate synthase (EC 4.1.99.12). Genes: ribB (Tbd_2190, Q3SGV0)
  D-ribulose 5-phosphate = (2S)-2-hydroxy-3-oxobutyl phosphate + formate + H(+) [RHEA:18457]

Sub-pathway: 5-amino-6-(D-ribitylamino)uracil from GTP
Step 2 of 4: diaminohydroxyphosphoribosylaminopyrimidine deaminase (EC 3.5.4.26); 5-amino-6-(5-phosphoribosylamino)uracil reductase (EC 1.1.1.193). Genes: Tbd_2168 (Q3SGX2)
  2,5-diamino-6-hydroxy-4-(5-phosphoribosylamino)-pyrimidine + H2O + H(+) = 5-amino-6-(5-phospho-D-ribosylamino)uracil + NH4(+) [RHEA:21868]
  5-amino-6-(5-phospho-D-ribitylamino)uracil + NADP(+) = 5-amino-6-(5-phospho-D-ribosylamino)uracil + NADPH + H(+) [RHEA:17845]
